Organism: Cucumis sativus
Source: MapMan bin assignment (MapMan store resource 536)

Subgroup 1 (1):
csav3_7g022370

Regulatory kinase (1):
csav3_6g003940

Kinase co-activator (1):
csav3_2g010070

Regulatory (GCN20) of kinase (1):
csav3_5g001980

MapMan bin: Protein biosynthesis > translation initiation > Pre-Initiation Complex (PIC) module > eIF2 Met-tRNA binding factor activity > eIF2 Met-tRNA binding factor complex > eIF2-alpha component activity
Identifier: 17.3.1.2.1.1
Parent bin: Protein biosynthesis > translation initiation > Pre-Initiation Complex (PIC) module > eIF2 Met-tRNA binding factor activity > eIF2 Met-tRNA binding factor complex
Child terms with annotated genes: Protein biosynthesis > translation initiation > Pre-Initiation Complex (PIC) module > eIF2 Met-tRNA binding factor activity > eIF2 Met-tRNA binding factor complex > eIF2-alpha component activity > component eIF2-alpha (1); Protein biosynthesis > translation initiation > Pre-Initiation Complex (PIC) module > eIF2 Met-tRNA binding factor activity > eIF2 Met-tRNA binding factor complex > eIF2-alpha component activity > regulatory kinase (GCN2) (1); Protein biosynthesis > translation initiation > Pre-Initiation Complex (PIC) module > eIF2 Met-tRNA binding factor activity > eIF2 Met-tRNA binding factor complex > eIF2-alpha component activity > kinase co-activator (ILITHYIA/GCN1) (1); Protein biosynthesis > translation initiation > Pre-Initiation Complex (PIC) module > eIF2 Met-tRNA binding factor activity > eIF2 Met-tRNA binding factor complex > eIF2-alpha component activity > regulatory protein (GCN20) of eIF2-alpha kinase activity (1)
